L-arginine biosynthesis in Pelovirga terrestris

Class: Amino-acid biosynthesis. Proteins placed by automatic annotation (unreviewed entries).

Sub-pathway: N(2)-acetyl-L-ornithine from L-glutamate
Step 1 of 4: amino-acid N-acetyltransferase (EC 2.3.1.1); glutamate N-acetyltransferase (EC 2.3.1.35). Genes: argJ (ICT70_01715, A0A8J6QVY8)
  L-glutamate + acetyl-CoA = N-acetyl-L-glutamate + CoA + H(+) [RHEA:24292]
  N(2)-acetyl-L-ornithine + L-glutamate = N-acetyl-L-glutamate + L-ornithine [RHEA:15349]
Step 2 of 4: acetylglutamate kinase (EC 2.7.2.8). Genes: argB (ICT70_12690, A0A8J6UIR0)
  N-acetyl-L-glutamate + ATP = N-acetyl-L-glutamyl 5-phosphate + ADP [RHEA:14629]
Step 3 of 4: N-acetyl-gamma-glutamyl-phosphate reductase (EC 1.2.1.38). Genes: argC (ICT70_09790, A0A8J6UPW0)
  N-acetyl-L-glutamate 5-semialdehyde + phosphate + NADP(+) = N-acetyl-L-glutamyl 5-phosphate + NADPH + H(+) [RHEA:21588]
Step 4 of 4: acetylornithine transaminase (EC 2.6.1.11). Genes: argD (ICT70_12695, A0A8J6URK4)
  N(2)-acetyl-L-ornithine + 2-oxoglutarate = N-acetyl-L-glutamate 5-semialdehyde + L-glutamate [RHEA:18049]

Sub-pathway: carbamoyl phosphate from bicarbonate
Step 1 of 1: carbamoyl-phosphate synthase (glutamine-hydrolyzing) (EC 6.3.5.5). Genes: carA (ICT70_01145, A0A8J6UKD4)
  hydrogencarbonate + L-glutamine + 2 ATP + H2O = carbamoyl phosphate + L-glutamate + 2 ADP + phosphate + 2 H(+) [RHEA:18633]
  L-glutamine + H2O = L-glutamate + NH4(+) [RHEA:15889]
Step 1 of 1: carbamoyl-phosphate synthase (glutamine-hydrolyzing) (EC 6.3.5.5); carbamoyl-phosphate synthase (ammonia) (EC 6.3.4.16). Genes: carB (ICT70_01155, A0A8J6QJM1), carB (ICT70_01150, A0A8J6QW23)
  hydrogencarbonate + L-glutamine + 2 ATP + H2O = carbamoyl phosphate + L-glutamate + 2 ADP + phosphate + 2 H(+) [RHEA:18633]
  hydrogencarbonate + NH4(+) + 2 ATP = carbamoyl phosphate + 2 ADP + phosphate + 2 H(+) [RHEA:18029]

Sub-pathway: L-arginine from L-ornithine and carbamoyl phosphate
Step 2 of 3: argininosuccinate synthase (EC 6.3.4.5). Genes: argG (ICT70_12710, A0A8J6QMQ8)
  L-citrulline + L-aspartate + ATP = 2-(N(omega)-L-arginino)succinate + AMP + diphosphate + H(+) [RHEA:10932]
Step 3 of 3: argininosuccinate lyase (EC 4.3.2.1). Genes: argH (ICT70_12715, A0A8J6QVC2)
  2-(N(omega)-L-arginino)succinate = fumarate + L-arginine [RHEA:24020]
